Organism: Nonomuraea rhodomycinica. Proteins placed by automatic annotation (unreviewed entries).

Sub-pathway: 7,8-dihydroneopterin triphosphate from GTP
Step 1 of 1: GTP cyclohydrolase I (EC 3.5.4.16). Genes: folE (HT134_25060, A0A7Y6IS41), folE (HT134_26745, A0A7Y6ITA5)
  GTP + H2O = 7,8-dihydroneopterin 3'-triphosphate + formate + H(+) [RHEA:17473]

Pathway: 7,8-dihydroneopterin triphosphate biosynthesis (cofactor biosynthesis) in Nonomuraea rhodomycinica.
